Organism: Candidatus Nitrosacidicoccus tergens. Proteins placed by automatic annotation (unreviewed entries).

Sub-pathway: glutathione from L-cysteine and L-glutamate
Step 1 of 2: glutamate--cysteine ligase (EC 6.3.2.2). Genes: gshA (NSCAC_0994, A0A7G1Q9Y3)
  L-cysteine + L-glutamate + ATP = gamma-L-glutamyl-L-cysteine + ADP + phosphate + H(+) [RHEA:13285]

Pathway: glutathione biosynthesis (sulfur metabolism) in Candidatus Nitrosacidicoccus tergens.
